Organism: Methyloceanibacter caenitepidi. Proteins placed by automatic annotation (unreviewed entries).

Sub-pathway: D-ribose 5-phosphate from beta-D-ribopyranose
Step 2 of 2: ribokinase (EC 2.7.1.15). Genes: rbsK (GL4_0909, A0A0A8K330)
  D-ribose + ATP = D-ribose 5-phosphate + ADP + H(+) [RHEA:13697]

Pathway: D-ribose degradation (carbohydrate metabolism) in Methyloceanibacter caenitepidi.
